Organism: Microbacterium testaceum StLB037, genome GCF_000202635.1 (Actinomycetota); 2 of 2 orthologous groups of one pathway present.

- AdhE, Succinate-semialdehyde dehydrogenase (COG1012; EC 1.2.1.16): MTES_RS00705 (WP_013583234.1, 495 aa), MTES_RS00715 (WP_013583236.1, 474 aa), MTES_RS03170 (WP_013583739.1, 490 aa), MTES_RS03275 (WP_013583760.1, 490 aa), MTES_RS03310 (WP_013583767.1, 500 aa), MTES_RS05145 (WP_013584147.1, 451 aa), MTES_RS05690 (WP_013584255.1, 482 aa), MTES_RS07470 (WP_013584619.1, 516 aa), MTES_RS09525 (WP_013585040.1, 1250 aa), MTES_RS11715 (WP_013585473.1, 1152 aa), MTES_RS12110 (WP_013585550.1, 453 aa), MTES_RS13740 (WP_148272885.1, 684 aa), MTES_RS19770 (WP_013583275.1, 488 aa)
  (1) succinate semialdehyde + NADP(+) + H2O = succinate + NADPH + 2 H(+). (2) succinate semialdehyde + NAD(+) + H2O = succinate + NADH + 2 H(+)
- PutA, Proline dehydrogenase (COG0506; EC 1.5.5.2): MTES_RS09525 (WP_013585040.1, 1250 aa), MTES_RS11715 (WP_013585473.1, 1152 aa)
  L-proline + a quinone = (S)-1-pyrroline-5-carboxylate + a quinol + H(+)

Pathway or system: Proline degradation.
